Cysteine and methionine metabolism - Lactobacillus gasseri ATCC 33323
KEGG pathway lga00270
Organism: Lactobacillus gasseri ATCC 33323 (Prokaryotes > Bacteria > Bacilli > Lactobacillus)
The steps and any description are KEGG's general ones. This genome's genes are matched to them by orthology.
Class: Metabolism > Amino acid metabolism

[Methionine biosynthesis, aspartate => homoserine => methionine (module M00017, partly present)]
1. L-Aspartate => 4-Phospho-L-aspartate. ATP + L-Aspartate <=> ADP + 4-Phospho-L-aspartate (R00480, EC 2.7.2.4). Catalysed by aspartate kinase: LGAS_1078.
2. 4-Phospho-L-aspartate => L-Aspartate 4-semialdehyde. L-Aspartate 4-semialdehyde + Orthophosphate + NADP+ <=> 4-Phospho-L-aspartate + NADPH + H+ (R02291, EC 1.2.1.11). Catalysed by aspartate-semialdehyde dehydrogenase: LGAS_1077.
3. L-Aspartate 4-semialdehyde <=> L-Homoserine. L-Homoserine + NAD+ <=> L-Aspartate 4-semialdehyde + NADH + H+ (R01773, EC 1.1.1.3). Catalysed by homoserine dehydrogenase: LGAS_1075. Alternatively: L-Homoserine + NADP+ <=> L-Aspartate 4-semialdehyde + NADPH + H+ (R01775, EC 1.1.1.3). Catalysed by homoserine dehydrogenase: LGAS_1075.
4. L-Homoserine <=> O-Succinyl-L-homoserine. Reaction R01777. No gene is listed for this step.
5. O-Succinyl-L-homoserine => L-Cystathionine. Reaction R03260. No gene is listed for this step.
6. From the product of step 3: L-Homoserine => O-Phospho-L-homoserine. ATP + L-Homoserine <=> ADP + O-Phospho-L-homoserine (R01771, EC 2.7.1.39). Catalysed by homoserine kinase: LGAS_1074.
7. O-Phospho-L-homoserine => L-Cystathionine. Reaction R13363. No gene is listed for this step.
8. L-Cystathionine => L-Homocysteine. Reaction R01286. No gene is listed for this step.
9. L-Homocysteine => L-Methionine. Reaction R00946 or R04405. No gene is listed for this step.

[Cysteine biosynthesis, methionine => cysteine (module M00609, partly present)]
1. L-Methionine => S-Adenosyl-L-methionine. Orthophosphate + Diphosphate + S-Adenosyl-L-methionine <=> ATP + L-Methionine + H2O (R00177, EC 2.5.1.6). Catalysed by S-adenosylmethionine synthetase: LGAS_0456.
2. S-Adenosyl-L-methionine => S-Adenosyl-L-homocysteine. Reaction R10404. No gene is listed for this step.
3. S-Adenosyl-L-homocysteine => S-Ribosyl-L-homocysteine. S-Adenosyl-L-homocysteine + H2O <=> S-Ribosyl-L-homocysteine + Adenine (R00194, EC 3.2.2.9). Catalysed by adenosylhomocysteine nucleosidase: LGAS_1192.
4. S-Ribosyl-L-homocysteine => L-Homocysteine. S-Ribosyl-L-homocysteine <=> (S)-4,5-Dihydroxypentane-2,3-dione + L-Homocysteine (R01291, EC 4.4.1.21). Catalysed by S-ribosylhomocysteine lyase: LGAS_1662.
5. L-Homocysteine => L-Cystathionine. Reaction R10305. No gene is listed for this step.
6. L-Cystathionine <=> L-Cysteine. Reaction R01001. No gene is listed for this step.

[Further reactions]
  5'-Methylthioadenosine => 5-Methylthio-D-ribose. 5'-Methylthioadenosine + H2O <=> Adenine + 5-Methylthio-D-ribose (R01401, EC 3.2.2.9). Catalysed by adenosylhomocysteine nucleosidase: LGAS_1192.
  Mercaptopyruvate => 3-Mercaptolactate. 3-Mercaptolactate + NAD+ <=> Mercaptopyruvate + NADH + H+ (R03104, EC 1.1.1.27). Catalysed by L-lactate dehydrogenase: LGAS_0269, LGAS_0849, LGAS_1540.
  L-Methionine S-oxide => L-Methionine. L-Methionine + Thioredoxin disulfide + H2O <=> L-Methionine S-oxide + Thioredoxin (R02025, EC 1.8.4.14). Catalysed by L-methionine (R)-S-oxide reductase: LGAS_0475.
